Sphingolipid metabolism in Penicillium solitum

Class: Lipid metabolism. Proteins placed by automatic annotation (unreviewed entries).

Other members. Genes: PENSOL_c112G09270 (A0A1V6Q6F9), PENSOL_c052G00234 (A0A1V6QQR2), PENSOL_c017G09177 (A0A1V6R4A6), PENSOL_c011G00551 (A0A1V6R853)
